# KEGG_DNA-REPAIR_PROTEIN_XRCC1

Organism: Populus trichocarpa
Source: PlantGSEA

DNA-repair protein XRCC1

Genes (1):
- Potri.001G178100
